Pathway: Mitophagy - animal - Chelonoidis abingdonii (Abingdon island giant tortoise)
KEGG pathway cabi04137
Organism: Chelonoidis abingdonii (Abingdon island giant tortoise) (Eukaryotes > Animals > Reptiles > Testudines)
Projected from a reference pathway through KEGG orthologs, so not all of it need apply to this organism.
Class: Cellular Processes > Transport and catabolism

Interactions and regulation (reference wiring, genes placed by orthology)
  AMFR activates the complex of UBA52 group (UBA52, RPS27A, UBB, UBC, 116821274 [RP-L40e]) + MFN1 group (MFN1, MFN2, RHOT1, RHOT2, FKBP8, TOMM70, 116833012 [FKBP8]) by ubiquitination.
  SMURF1/SMURF2 activates the complex of UBA52 group + MFN1 group by ubiquitination.
  TRAF2 activates the complex of UBA52 group + MFN1 group by ubiquitination.
  MARCHF5/116830692 [MARCH5] activates the complex of UBA52 group + MFN1 group by ubiquitination.
  AMBRA1 activates PINK1 and HUWE1.
  PINK1 activates BCL2L1 by phosphorylation.
  HUWE1 activates the complex of UBA52 group + MFN1 group by ubiquitination.
  The complex of PINK1 + TOMM40L/TOMM40 + TOMM70 + TOMM20L/TOMM20 + TOMM7 activates SIAH1, ARIH1 and BECN1.
  The complex of PINK1 + TOMM40L/TOMM40 + TOMM70 + TOMM20L/TOMM20 + TOMM7 activates PRKN by phosphorylation.
  ARIH1 activates the complex of UBA52 group + MFN1 group by ubiquitination.
  SIAH1 activates the complex of UBA52 group + MFN1 group by ubiquitination.
  PRKN activates the complex of UBA52 group + MFN1 group by ubiquitination.
  PRKN inhibits MFN2.
  MFN2 binds OPA1.
  MUL1/116838553 [MUL1] activates the complex of UBA52 group + MFN1 group by ubiquitination.
  TBK1 activates SQSTM1, CALCOCO2 and OPTN by phosphorylation.
  CALCOCO2 binds GABARAPL2 group (GABARAPL2, GABARAPL1, MAP1LC3A, MAP1LC3C, MAP1LC3B, 116825011 [GABARAP], 116825774 [MAP1LC], 116836115 [MAP1LC]).
  SQSTM1 binds GABARAPL2 group.
  OPTN binds GABARAPL2 group.
  USP8 activates PRKN.
  USP15 inhibits MFN1 group.
  MFN1 group binds TAX1BP1, SQSTM1, CALCOCO2, OPTN and NBR1.
  TAX1BP1 binds GABARAPL2 group.
  NBR1 binds GABARAPL2 group.
  USP30 inhibits MFN1 group.
  CSNK2A1 group (CSNK2A1, CSNK2A2, CSNK2B, 116828233 [CSNK2A]) inhibits FUNDC1 by phosphorylation.
  FUNDC1 binds GABARAPL2 group.
  SRC inhibits FUNDC1 by phosphorylation.
  ULK1 activates FUNDC1, BNIP3 and BNIP3L by phosphorylation.
  BNIP3L binds GABARAPL2 group.
  BNIP3 binds GABARAPL2 group.
  EIF2AK3 phosphorylates EIF2S1.
  EIF2S1 activates ATF4.
  ATF4 induces expression of PRKN.
  HRAS group (HRAS, KRAS, NRAS, MRAS, RRAS2, RRAS, 116840087 [KRAS]) indirectly activates HIF1A.
  HIF1A induces expression of BNIP3 and BNIP3L.
  MAPK8/MAPK10/MAPK9 activates JUN by phosphorylation.
  E2F1 induces expression of BNIP3.
  RELA represses expression of BNIP3.
  BCL2L13 binds GABARAPL2 group.
  FKBP8/116833012 [FKBP8] binds GABARAPL2 group.
  MUL1/116838553 [MUL1] binds GABARAPL2 group.
  SAMM50 binds GABARAPL2 group.
  PHB2 binds GABARAPL2 group.
  NLRX1 binds GABARAPL2 group.
  MTX3/MTX1/MTX2 binds GABARAPL2 group.
  FOXO3 activates CITED2.
  CITED2 represses expression of BNIP3L.
  SP1 induces expression of BNIP3L.
  TP53 induces expression of BNIP3L.
  RABGEF1 activates RAB5A/RAB5B/RAB5C.
  The complex of MON1A/116818871 [MON1] + CCZ1 activates RAB7A/RAB7B.
  PRKN indirectly activates MITF, TFEB and TFE3.
  FIS1 activates TBC1D15.
  TBC1D15 activates RAB7A/RAB7B.

Genes
  HRAS (116820748): GTPase HRas [K02833]
  116821274: ubiquitin [K02927]
  UBA52 (116826218): ubiquitin-60S ribosomal protein L40 [K02927]
  RPS27A (116820659): ubiquitin-40S ribosomal protein S27a [K02977]
  CSNK2A1 (116816847): casein kinase II subunit alpha [K03097; EC 2.7.11.1]
  CSNK2A2 (116827601): casein kinase II subunit alpha' [K03097; EC 2.7.11.1]
  116828233: casein kinase II subunit alpha-like [K03097; EC 2.7.11.1]
  CSNK2B (116822861): casein kinase II subunit beta isoform X1 [K03115]
  TRAF2 (116832957): TNF receptor-associated factor 2 isoform X1 [K03173; EC 2.3.2.27]
  EIF2S1 (116821479): eukaryotic translation initiation factor 2 subunit 1 [K03237]
  ATF4 (116824554): cyclic AMP-dependent transcription factor ATF-4 [K04374]
  MAPK8 (116834967): mitogen-activated protein kinase 8 isoform X1 [K04440; EC 2.7.11.24]
  MAPK10 (116836546): mitogen-activated protein kinase 10 isoform X1 [K04440; EC 2.7.11.24]
  MAPK9 (116837726): mitogen-activated protein kinase 9 isoform X1 [K04440; EC 2.7.11.24]
  JUN (116838113): transcription factor AP-1 [K04448]
  TP53 (116833193): cellular tumor antigen p53 [K04451]
  SIAH1 (116828664): E3 ubiquitin-protein ligase SIAH1 isoform X1 [K04506; EC 2.3.2.27]
  PRKN (116832464): E3 ubiquitin-protein ligase parkin isoform X1 [K04556; EC 2.3.2.31]
  BCL2L1 (116816820): bcl-2-like protein 1 [K04570]
  SMURF1 (116817549): E3 ubiquitin-protein ligase SMURF1 [K04678; EC 2.3.2.26]
  SMURF2 (116839551): E3 ubiquitin-protein ligase SMURF2 isoform X1 [K04678; EC 2.3.2.26]
  SP1 (116828475): transcription factor Sp1 isoform X1 [K04684]
  RELA (116838783): transcription factor p65 isoform X1 [K04735]
  TBK1 (116821811): serine/threonine-protein kinase TBK1 isoform X1 [K05410; EC 2.7.11.10]
  PINK1 (116824356): serine/threonine-protein kinase PINK1, mitochondrial [K05688; EC 2.7.11.1]
  SRC (116817358): proto-oncogene tyrosine-protein kinase Src isoform X1 [K05704; EC 2.7.10.2]
  MFN2 (116821904): mitofusin-2 isoform X1 [K06030; EC 3.6.5.-]
  SAMM50 (116825741): outer membrane protein insertion porin family [K07277]
  KRAS (116830341): GTPase KRas isoform X1 [K07827]
  116840087: GTPase HRas-like isoform X1 [K07827]
  NRAS (116816930): GTPase NRas [K07828]
  RRAS2 (116817231): ras-related protein R-Ras2 [K07830]
  RRAS (116818008): ras-related protein R-Ras [K07830]
  MRAS (116834018): ras-related protein M-Ras [K07831]
  RHOT1 (116839592): mitochondrial Rho GTPase 1 [K07870; EC 3.6.5.-]
  RHOT2 (116833269): mitochondrial Rho GTPase 2 [K07871; EC 3.6.5.-]
  RAB5A (116816616): ras-related protein Rab-5A isoform X1 [K07887]
  RAB5B (116827766): ras-related protein Rab-5B [K07888]
  RAB5C (116829922): ras-related protein Rab-5C [K07889]
  RAB7A (116837147): ras-related protein Rab-7a [K07897; EC 3.6.5.2]
  RAB7B (116832074): ras-related protein Rab-7b isoform X1 [K07898]
  HIF1A (116830018): hypoxia-inducible factor 1-alpha [K08268]
  BECN1 (116820352): beclin-1 [K08334]
  116825011: gamma-aminobutyric acid receptor-associated protein [K08341]
  GABARAPL2 (116834355): gamma-aminobutyric acid receptor-associated protein-like 2 [K08341]
  GABARAPL1 (116837060): gamma-aminobutyric acid receptor-associated protein-like 1 [K08341]
  UBB (116827132): polyubiquitin-B [K08770]
  UBC (116831307): polyubiquitin-C [K08770]
  EIF2AK3 (116826924): eukaryotic translation initiation factor 2-alpha kinase 3 [K08860; EC 2.7.11.1]
  TFE3 (116818910): transcription factor E3 [K09105]
  FOXO3 (116820665): LOW QUALITY PROTEIN: forkhead box protein O3 [K09408]
  MITF (116820405): microphthalmia-associated transcription factor isoform X1 [K09455]
  FKBP8 (116826220): peptidyl-prolyl cis-trans isomerase FKBP8 [K09574; EC 5.2.1.8]
  116833012: peptidyl-prolyl cis-trans isomerase FKBP8-like [K09574; EC 5.2.1.8]
  MAP1LC3A (116818611): microtubule-associated proteins 1A/1B light chain 3A [K10435]
  MAP1LC3C (116819396): microtubule-associated proteins 1A/1B light chain 3C [K10435]
  116825774: microtubule-associated proteins 1A/1B light chain 3C-like [K10435]
  MAP1LC3B (116832788): microtubule-associated proteins 1A/1B light chain 3B [K10435]
  116836115: microtubule-associated proteins 1A/1B light chain 3C-like [K10435]
  HUWE1 (116818903): LOW QUALITY PROTEIN: E3 ubiquitin-protein ligase HUWE1 [K10592; EC 2.3.2.26]
  AMFR (116827903): E3 ubiquitin-protein ligase AMFR isoform X1 [K10636; EC 2.3.2.36]
  MARCHF5 (116818970): E3 ubiquitin-protein ligase MARCHF5 [K10660; EC 2.3.2.27]
  116830692: E3 ubiquitin-protein ligase MARCHF5-like [K10660; EC 2.3.2.27]
  TOMM40L (116816129): mitochondrial import receptor subunit TOM40 [K11518]
  TOMM40 (116819087): mitochondrial import receptor subunit TOM40 [K11518]
  USP8 (116830922): ubiquitin carboxyl-terminal hydrolase 8 isoform X1 [K11839; EC 3.4.19.12]
  USP30 (116839452): ubiquitin carboxyl-terminal hydrolase 30 isoform X1 [K11851; EC 3.4.19.12]
  ARIH1 (116839423): E3 ubiquitin-protein ligase ARIH1 isoform X2 [K11968; EC 2.3.2.31]
  NLRX1 (116824948): NLR family member X1 [K12653]
  116825398: LOW QUALITY PROTEIN: transitional endoplasmic reticulum ATPase-like [K13525]
  VCP (116836655): transitional endoplasmic reticulum ATPase [K13525]
  SQSTM1 (116820054): sequestosome-1 isoform X1 [K14381]
  BNIP3 (116836224): BCL2/adenovirus E1B 19 kDa protein-interacting protein 3 [K15464]
  BNIP3L (116833717): BCL2/adenovirus E1B 19 kDa protein-interacting protein 3-like [K15465]
  BCL2L13 (116830090): Bcl-2-like protein 13 [K15485]
  TFEB (116817847): transcription factor EB isoform X1 [K15590]
  MUL1 (116824351): mitochondrial ubiquitin ligase activator of NFKB 1 [K15688; EC 2.3.2.27]
  116838553: mitochondrial ubiquitin ligase activator of nfkb 1-A-like [K15688; EC 2.3.2.27]
  OPA1 (116823042): LOW QUALITY PROTEIN: dynamin-like GTPase OPA1, mitochondrial [K17079; EC 3.6.5.5]
  PHB2 (116821043): prohibitin 2 [K17081]
  E2F1 (116832532): transcription factor E2F1 isoform X1 [K17454]
  TOMM70 (116822657): mitochondrial import receptor subunit TOM70 [K17768]
  TOMM20L (116822098): mitochondrial import receptor subunit TOM20 [K17770]
  TOMM20 (116835379): mitochondrial import receptor subunit TOM20 [K17770]
  TOMM7 (116831335): mitochondrial import receptor subunit TOM7 homolog [K17771]
  MTX3 (116816068): metaxin [K17776]
  MTX1 (116817249): metaxin [K17776]
  MTX2 (116827196): metaxin [K17776]
  ATG9A (116831557): autophagy-related protein 9A [K17907]
  FIS1 (116836051): mitochondrial fission 1 protein [K17969]
  AMBRA1 (116821705): activating molecule in BECN1-regulated autophagy protein 1 isoform X1 [K17985]
  FUNDC1 (116833961): FUN14 domain-containing protein 1 [K17986]
  NBR1 (116820338): next to BRCA1 gene 1 protein isoform X1 [K17987]
  OPTN (116835466): optineurin isoform X1 [K19946]
  RABGEF1 (116821358): rab5 GDP/GTP exchange factor [K20131]
  TBC1D15 (116832106): TBC1 domain family member 15 isoform X1 [K20168]
  116818871: vacuolar fusion protein MON1 homolog B-like [K20195]
  MON1A (116830191): vacuolar fusion protein MON1 homolog A isoform X1 [K20195]
  USP15 (116818621): ubiquitin carboxyl-terminal hydrolase 15 isoform X1 [K21343; EC 3.4.19.12]
  TAX1BP1 (116820981): tax1-binding protein 1 isoform X1 [K21347]
  CALCOCO2 (116831446): calcium-binding and coiled-coil domain-containing protein 2 isoform X1 [K21348]
  MFN1 (116826745): mitofusin 1 [K21356; EC 3.6.5.-]
  ULK1 (116839801): serine/threonine-protein kinase ULK1 isoform X1 [K21357; EC 2.7.11.1]
  CITED2 (116818380): Cbp/p300-interacting transactivator 2 [K21361]
  CCZ1 (116824160): vacuolar fusion protein CCZ1 homolog [K27045]
